FMN biosynthesis in Corynebacterium variabile

Class: Cofactor biosynthesis. Proteins placed by automatic annotation (unreviewed entries).

Sub-pathway: FMN from riboflavin (ATP route)
Step 1 of 1: riboflavin kinase (EC 2.7.1.26); FAD synthase (EC 2.7.7.2). Genes: CVAR292_00755 (A0A0X2NIY5)
  riboflavin + ATP = FMN + ADP + H(+) [RHEA:14357]
  FMN + ATP + H(+) = FAD + diphosphate [RHEA:17237]
